# Cell wall organisation > hemicellulose > xyloglucan > modification and degradation > xyloglucan O-acetyltransferase (AXY9)

Organism: Beta vulgaris subsp. vulgaris
Source: MapMan bin assignment (MapMan store resource 534)

Genes assigned to this bin (1):
- bv4_084800_jghg

Identifier: 21.2.1.2.1
Parent bin: Cell wall organisation > hemicellulose > xyloglucan > modification and degradation
